AMP biosynthesis via de novo pathway in Actinomycetospora cinnamomea

Class: Purine metabolism. Proteins placed by automatic annotation (unreviewed entries).

Sub-pathway: AMP from IMP
Step 1 of 2: adenylosuccinate synthase (EC 6.3.4.4). Genes: purA (C8D89_12361, A0A2U1ECR7)
  IMP + L-aspartate + GTP = N(6)-(1,2-dicarboxyethyl)-AMP + GDP + phosphate + 2 H(+) [RHEA:15753]
Step 2 of 2: adenylosuccinate lyase (EC 4.3.2.2). Genes: C8D89_12347 (A0A2U1ECQ8)
  N(6)-(1,2-dicarboxyethyl)-AMP = fumarate + AMP [RHEA:16853]
  (2S)-2-[5-amino-1-(5-phospho-beta-D-ribosyl)imidazole-4-carboxamido]succinate = 5-amino-1-(5-phospho-beta-D-ribosyl)imidazole-4-carboxamide + fumarate [RHEA:23920]
